A KEGG organism pathway
Organism: Staphylococcus pseudintermedius HKU10-03 (Prokaryotes > Bacteria > Bacilli > Staphylococcus)
Projected from a reference pathway through KEGG orthologs, so not all of it need apply to this organism.

Reaction sequence 1:
Step 1: beta-D-Glucose 6-phosphate => D-Glucono-1,5-lactone 6-phosphate. beta-D-Glucose 6-phosphate + NADP+ <=> D-Glucono-1,5-lactone 6-phosphate + NADPH + H+ (R02736, EC 1.1.1.363, 1.1.1.49). Catalysed by glucose-6-phosphate 1-dehydrogenase: SPSINT_1200. Alternatively: beta-D-Glucose 6-phosphate + NAD+ <=> D-Glucono-1,5-lactone 6-phosphate + NADH + H+ (R10907, EC 1.1.1.363). Catalysed by glucose-6-phosphate 1-dehydrogenase: SPSINT_1200.
Step 2: D-Glucono-1,5-lactone 6-phosphate => 6-Phospho-D-gluconate. D-Glucono-1,5-lactone 6-phosphate + H2O <=> 6-Phospho-D-gluconate (R02035, EC 3.1.1.31). Catalysed by 6-phosphogluconolactonase: SPSINT_1674.
Step 3: 6-Phospho-D-gluconate => D-Ribulose 5-phosphate. 6-Phospho-D-gluconate + NADP+ <=> D-Ribulose 5-phosphate + CO2 + NADPH + H+ (R01528, EC 1.1.1.44). Catalysed by 6-phosphogluconate dehydrogenase: SPSINT_1205. Alternatively: 6-Phospho-D-gluconate + NAD+ <=> D-Ribulose 5-phosphate + CO2 + NADH + H+ (R10221, EC 1.1.1.343). Catalysed by 6-phosphogluconate dehydrogenase: SPSINT_1205.
Step 4: D-Ribulose 5-phosphate <=> D-Xylulose 5-phosphate (R01529, EC 5.1.3.1). Catalysed by ribulose-phosphate 3-epimerase: SPSINT_0929.
Step 5: From the product of step 3: D-Ribulose 5-phosphate <=> D-Ribose 5-phosphate. D-Ribose 5-phosphate <=> D-Ribulose 5-phosphate (R01056, EC 5.3.1.6). Catalysed by ribose 5-phosphate isomerase A: SPSINT_1999.
Step 6: D-Ribose 5-phosphate + D-Xylulose 5-phosphate <=> Sedoheptulose 7-phosphate + D-Glyceraldehyde 3-phosphate. Sedoheptulose 7-phosphate + D-Glyceraldehyde 3-phosphate <=> D-Ribose 5-phosphate + D-Xylulose 5-phosphate (R01641, EC 2.2.1.1). Catalysed by transketolase: SPSINT_1072.
Step 7: Sedoheptulose 7-phosphate + D-Glyceraldehyde 3-phosphate <=> D-Erythrose 4-phosphate + D-Fructose 6-phosphate (R08575, EC 2.2.1.2). Catalysed by transaldolase: SPSINT_1544.
Step 8: D-Erythrose 4-phosphate + D-Xylulose 5-phosphate <=> D-Fructose 6-phosphate + D-Glyceraldehyde 3-phosphate. D-Fructose 6-phosphate + D-Glyceraldehyde 3-phosphate <=> D-Erythrose 4-phosphate + D-Xylulose 5-phosphate (R01067, EC 2.2.1.1). Catalysed by transketolase: SPSINT_1072.
Step 9: D-Fructose 6-phosphate <=> alpha-D-Glucose 6-phosphate. alpha-D-Glucose 6-phosphate <=> D-Fructose 6-phosphate (R13199, EC 5.3.1.9). Catalysed by glucose-6-phosphate isomerase: SPSINT_0649.
Step 10: alpha-D-Glucose 6-phosphate <=> beta-D-Glucose 6-phosphate (R02739, EC 5.3.1.9). Catalysed by glucose-6-phosphate isomerase: SPSINT_0649.

Reaction sequence 2:
Step 1: D-Ribulose 5-phosphate + Formaldehyde <=> D-arabino-Hex-3-ulose 6-phosphate (R05338, EC 4.1.2.43). Catalysed by 3-hexulose-6-phosphate synthase: SPSINT_0249.
Step 2: D-arabino-Hex-3-ulose 6-phosphate <=> D-Fructose 6-phosphate (R05339, EC 5.3.1.27). Catalysed by 6-phospho-3-hexuloisomerase: SPSINT_0250.
Step 3: D-Fructose 6-phosphate => D-Fructose 1,6-bisphosphate. ATP + D-Fructose 6-phosphate <=> ADP + D-Fructose 1,6-bisphosphate (R00756, EC 2.7.1.11). Catalysed by 6-phosphofructokinase 1: SPSINT_1455.
Step 4: D-Fructose 1,6-bisphosphate <=> D-Glyceraldehyde 3-phosphate. D-Fructose 1,6-bisphosphate <=> Glycerone phosphate + D-Glyceraldehyde 3-phosphate (R01068, EC 4.1.2.13). Catalysed by fructose-bisphosphate aldolase, class I: SPSINT_2258; fructose-bisphosphate aldolase, class II: SPSINT_1789.

Further reactions:
D-Ribose 5-phosphate <=> 5-Phospho-alpha-D-ribose 1-diphosphate. ATP + D-Ribose 5-phosphate <=> AMP + 5-Phospho-alpha-D-ribose 1-diphosphate (R01049, EC 2.7.6.1). Catalysed by ribose-phosphate pyrophosphokinase: SPSINT_0163.
D-Fructose 1,6-bisphosphate => D-Fructose 6-phosphate. D-Fructose 1,6-bisphosphate + H2O <=> D-Fructose 6-phosphate + Orthophosphate (R00762, EC 3.1.3.11). Catalysed by fructose-1,6-bisphosphatase III: SPSINT_2103.
alpha-D-Glucose 6-phosphate <=> beta-D-Fructose 6-phosphate (R02740, EC 5.3.1.9). Catalysed by glucose-6-phosphate isomerase: SPSINT_0649.
D-Gluconic acid => 6-Phospho-D-gluconate. ATP + D-Gluconic acid <=> ADP + 6-Phospho-D-gluconate (R01737, EC 2.7.1.12). Catalysed by gluconokinase: SPSINT_1682.
D-Ribose <=> D-Ribose 5-phosphate. ATP + D-Ribose <=> ADP + D-Ribose 5-phosphate (R01051, EC 2.7.1.15). Catalysed by ribokinase: SPSINT_2279.
alpha-D-Ribose 1-phosphate <=> D-Ribose 5-phosphate (R01057, EC 5.4.2.2, 5.4.2.7). Catalysed by phosphoglucomutase: SPSINT_0751; phosphopentomutase: SPSINT_2215.
2-Deoxy-D-ribose 1-phosphate <=> 2-Deoxy-D-ribose 5-phosphate (R02749, EC 5.4.2.7). Catalysed by phosphopentomutase: SPSINT_2215.
2-Deoxy-D-ribose 5-phosphate <=> D-Glyceraldehyde 3-phosphate. 2-Deoxy-D-ribose 5-phosphate <=> D-Glyceraldehyde 3-phosphate + Acetaldehyde (R01066, EC 4.1.2.4). Catalysed by deoxyribose-phosphate aldolase: SPSINT_2216.
Deoxyribose <=> 2-Deoxy-D-ribose 5-phosphate. 2-Deoxy-D-ribose 5-phosphate + ADP <=> Deoxyribose + ATP (R02750, EC 2.7.1.15). Catalysed by ribokinase: SPSINT_2279.

This pathway is Pentose phosphate pathway - Staphylococcus pseudintermedius HKU10-03.
KEGG pathway ssd00030
Class: Metabolism > Carbohydrate metabolism

The pentose phosphate pathway is a process of glucose turnover that produces NADPH as reducing equivalents and pentoses as essential parts of nucleotides. There are two different phases in the pathway. One is irreversible oxidative phase in which glucose-6P is converted to ribulose-5P by oxidative decarboxylation, and NADPH is generated. The other is reversible non-oxidative phase in which phosphorylated sugars are interconverted to generate xylulose-5P, ribulose-5P, and ribose-5P. Phosphoribosyl pyrophosphate (PRPP) formed from ribose-5P is an activated compound used in the biosynthesis of histidine and purine/pyrimidine nucleotides. This pathway map also shows the Entner-Doudoroff pathway where 6-P-gluconate is dehydrated and then cleaved into pyruvate and glyceraldehyde-3P.

Modules complete in this genome:
Formaldehyde assimilation, ribulose monophosphate pathway (M00345)
Pentose phosphate pathway (Pentose phosphate cycle) (M00004)
PRPP biosynthesis, ribose-5P => PRPP (M00005)
Pentose phosphate pathway, oxidative phase, glucose-6P => ribulose-5P (M00006)
Pentose phosphate pathway, non-oxidative phase, fructose-6P => ribose-5P (M00007)
Pentose phosphate pathway, archaea, fructose-6P => ribose-5P (M00580)
